L-tryptophan degradation via kynurenine pathway in Caballeronia choica

Class: Amino-acid degradation. Proteins placed by automatic annotation (unreviewed entries).

Sub-pathway: L-kynurenine from L-tryptophan
Step 1 of 2: tryptophan 2,3-dioxygenase (EC 1.13.11.11). Genes: kynA (AWB68_01339, A0A158G7C6)
  L-tryptophan + O2 = N-formyl-L-kynurenine [RHEA:24536]
Step 2 of 2: arylformamidase (EC 3.5.1.9). Genes: kynB (AWB68_01337, A0A158G7T1)
  N-formyl-L-kynurenine + H2O = L-kynurenine + formate + H(+) [RHEA:13009]
